A KEGG organism pathway
Organism: Stenotrophomonas pavanii (Prokaryotes > Bacteria > other Gammaproteobacteria > Stenotrophomonas)
The steps and any description are KEGG's general ones. This genome's genes are matched to them by orthology.
Only part of this genome's gene assignments is listed here.

## Reaction sequence 1
1) Acetyl-[acyl-carrier protein] + Malonyl-[acyl-carrier protein] => Acetoacetyl-[acp]. Acetyl-[acyl-carrier protein] + Malonyl-[acyl-carrier protein] <=> Acetoacetyl-[acp] + CO2 + Acyl-carrier protein (R04355, EC 2.3.1.179, 2.3.1.41). Catalysed by 3-oxoacyl-[acyl-carrier-protein] synthase I: STNY_R40980; 3-oxoacyl-[acyl-carrier-protein] synthase II: STNY_R40950.
2) Acetoacetyl-[acp] <=> (3R)-3-Hydroxybutanoyl-[acyl-carrier protein]. (3R)-3-Hydroxybutanoyl-[acyl-carrier protein] + NADP+ <=> Acetoacetyl-[acp] + NADPH + H+ (R04533, EC 1.1.1.100). Catalysed by 3-oxoacyl-[acyl-carrier protein] reductase: fabG (STNY_R09970).
3) (3R)-3-Hydroxybutanoyl-[acyl-carrier protein] <=> But-2-enoyl-[acyl-carrier protein]. (3R)-3-Hydroxybutanoyl-[acyl-carrier protein] <=> But-2-enoyl-[acyl-carrier protein] + H2O (R04428, EC 4.2.1.59). Catalysed by 3-hydroxyacyl-[acyl-carrier protein] dehydratase / trans-2-decenoyl-[acyl-carrier protein] isomerase: fabA (STNY_R05200); 3-hydroxyacyl-[acyl-carrier-protein] dehydratase: fabZ (STNY_R13750).
4) But-2-enoyl-[acyl-carrier protein] <=> Butyryl-[acp]. Butyryl-[acp] + NAD+ <=> But-2-enoyl-[acyl-carrier protein] + NADH + H+ (R04429, EC 1.3.1.9). Catalysed by enoyl-[acyl-carrier protein] reductase / trans-2-enoyl-CoA reductase (NAD+): STNY_R17310.
5) Butyryl-[acp] + Malonyl-[acyl-carrier protein] => 3-Oxohexanoyl-[acp]. Butyryl-[acp] + Malonyl-[acyl-carrier protein] <=> 3-Oxohexanoyl-[acp] + CO2 + Acyl-carrier protein (R04952, EC 2.3.1.179, 2.3.1.41). Catalysed by 3-oxoacyl-[acyl-carrier-protein] synthase I: STNY_R40980; 3-oxoacyl-[acyl-carrier-protein] synthase II: STNY_R40950.
6) 3-Oxohexanoyl-[acp] <=> (3R)-3-Hydroxyhexanoyl-[acyl-carrier protein]. (3R)-3-Hydroxyhexanoyl-[acyl-carrier protein] + NADP+ <=> 3-Oxohexanoyl-[acp] + NADPH + H+ (R04953, EC 1.1.1.100). Catalysed by 3-oxoacyl-[acyl-carrier protein] reductase: fabG.
7) (3R)-3-Hydroxyhexanoyl-[acyl-carrier protein] <=> trans-Hex-2-enoyl-[acp]. (3R)-3-Hydroxyhexanoyl-[acyl-carrier protein] <=> trans-Hex-2-enoyl-[acp] + H2O (R04954, EC 4.2.1.59). Catalysed by 3-hydroxyacyl-[acyl-carrier protein] dehydratase / trans-2-decenoyl-[acyl-carrier protein] isomerase: fabA; 3-hydroxyacyl-[acyl-carrier-protein] dehydratase: fabZ.
8) trans-Hex-2-enoyl-[acp] <=> Hexanoyl-[acp]. Hexanoyl-[acp] + NAD+ <=> trans-Hex-2-enoyl-[acp] + NADH + H+ (R04955, EC 1.3.1.9). Catalysed by enoyl-[acyl-carrier protein] reductase / trans-2-enoyl-CoA reductase (NAD+): STNY_R17310.
9) Hexanoyl-[acp] + Malonyl-[acyl-carrier protein] => 3-Oxooctanoyl-[acp]. Hexanoyl-[acp] + Malonyl-[acyl-carrier protein] <=> 3-Oxooctanoyl-[acp] + CO2 + Acyl-carrier protein (R04957, EC 2.3.1.179, 2.3.1.41). Catalysed by 3-oxoacyl-[acyl-carrier-protein] synthase I: STNY_R40980; 3-oxoacyl-[acyl-carrier-protein] synthase II: STNY_R40950.
10) 3-Oxooctanoyl-[acp] <=> (3R)-3-Hydroxyoctanoyl-[acyl-carrier protein]. (3R)-3-Hydroxyoctanoyl-[acyl-carrier protein] + NADP+ <=> 3-Oxooctanoyl-[acp] + NADPH + H+ (R04536, EC 1.1.1.100). Catalysed by 3-oxoacyl-[acyl-carrier protein] reductase: fabG.
11) (3R)-3-Hydroxyoctanoyl-[acyl-carrier protein] <=> trans-Oct-2-enoyl-[acp]. (3R)-3-Hydroxyoctanoyl-[acyl-carrier protein] <=> trans-Oct-2-enoyl-[acp] + H2O (R04537, EC 4.2.1.59). Catalysed by 3-hydroxyacyl-[acyl-carrier protein] dehydratase / trans-2-decenoyl-[acyl-carrier protein] isomerase: fabA; 3-hydroxyacyl-[acyl-carrier-protein] dehydratase: fabZ.
12) trans-Oct-2-enoyl-[acp] <=> Octanoyl-[acp]. Octanoyl-[acp] + NAD+ <=> trans-Oct-2-enoyl-[acp] + NADH + H+ (R04958, EC 1.3.1.9). Catalysed by enoyl-[acyl-carrier protein] reductase / trans-2-enoyl-CoA reductase (NAD+): STNY_R17310.
13) Octanoyl-[acp] + Malonyl-[acyl-carrier protein] => 3-Oxodecanoyl-[acp]. Octanoyl-[acp] + Malonyl-[acyl-carrier protein] <=> 3-Oxodecanoyl-[acp] + CO2 + Acyl-carrier protein (R04960, EC 2.3.1.179, 2.3.1.41). Catalysed by 3-oxoacyl-[acyl-carrier-protein] synthase I: STNY_R40980; 3-oxoacyl-[acyl-carrier-protein] synthase II: STNY_R40950.
14) 3-Oxodecanoyl-[acp] <=> (3R)-3-Hydroxydecanoyl-[acyl-carrier protein]. (3R)-3-Hydroxydecanoyl-[acyl-carrier protein] + NADP+ <=> 3-Oxodecanoyl-[acp] + NADPH (R04534, EC 1.1.1.100). Catalysed by 3-oxoacyl-[acyl-carrier protein] reductase: fabG.
15) (3R)-3-Hydroxydecanoyl-[acyl-carrier protein] <=> trans-Dec-2-enoyl-[acp]. (3R)-3-Hydroxydecanoyl-[acyl-carrier protein] <=> trans-Dec-2-enoyl-[acp] + H2O (R04535, EC 4.2.1.59). Catalysed by 3-hydroxyacyl-[acyl-carrier protein] dehydratase / trans-2-decenoyl-[acyl-carrier protein] isomerase: fabA; 3-hydroxyacyl-[acyl-carrier-protein] dehydratase: fabZ.
16) trans-Dec-2-enoyl-[acp] <=> Decanoyl-[acp]. Decanoyl-[acp] + NAD+ <=> trans-Dec-2-enoyl-[acp] + NADH + H+ (R04961, EC 1.3.1.9). Catalysed by enoyl-[acyl-carrier protein] reductase / trans-2-enoyl-CoA reductase (NAD+): STNY_R17310.
17) Decanoyl-[acp] + Malonyl-[acyl-carrier protein] => 3-Oxododecanoyl-[acp]. Decanoyl-[acp] + Malonyl-[acyl-carrier protein] <=> 3-Oxododecanoyl-[acp] + CO2 + Acyl-carrier protein (R04963, EC 2.3.1.179, 2.3.1.41). Catalysed by 3-oxoacyl-[acyl-carrier-protein] synthase I: STNY_R40980; 3-oxoacyl-[acyl-carrier-protein] synthase II: STNY_R40950.
18) 3-Oxododecanoyl-[acp] <=> (3R)-3-Hydroxydodecanoyl-[acyl-carrier protein]. (3R)-3-Hydroxydodecanoyl-[acyl-carrier protein] + NADP+ <=> 3-Oxododecanoyl-[acp] + NADPH + H+ (R04964, EC 1.1.1.100). Catalysed by 3-oxoacyl-[acyl-carrier protein] reductase: fabG.
19) (3R)-3-Hydroxydodecanoyl-[acyl-carrier protein] <=> trans-Dodec-2-enoyl-[acp]. (3R)-3-Hydroxydodecanoyl-[acyl-carrier protein] <=> trans-Dodec-2-enoyl-[acp] + H2O (R04965, EC 4.2.1.59). Catalysed by 3-hydroxyacyl-[acyl-carrier protein] dehydratase / trans-2-decenoyl-[acyl-carrier protein] isomerase: fabA; 3-hydroxyacyl-[acyl-carrier-protein] dehydratase: fabZ.
20) trans-Dodec-2-enoyl-[acp] <=> Dodecanoyl-[acyl-carrier protein]. Dodecanoyl-[acyl-carrier protein] + NAD+ <=> trans-Dodec-2-enoyl-[acp] + NADH + H+ (R04724, EC 1.3.1.9). Catalysed by enoyl-[acyl-carrier protein] reductase / trans-2-enoyl-CoA reductase (NAD+): STNY_R17310.
21) Dodecanoyl-[acyl-carrier protein] + Malonyl-[acyl-carrier protein] => 3-Oxotetradecanoyl-[acp]. Dodecanoyl-[acyl-carrier protein] + Malonyl-[acyl-carrier protein] <=> 3-Oxotetradecanoyl-[acp] + CO2 + Acyl-carrier protein (R04726, EC 2.3.1.179, 2.3.1.41). Catalysed by 3-oxoacyl-[acyl-carrier-protein] synthase I: STNY_R40980; 3-oxoacyl-[acyl-carrier-protein] synthase II: STNY_R40950.
22) 3-Oxotetradecanoyl-[acp] <=> (3R)-3-Hydroxytetradecanoyl-[acyl-carrier protein]. (3R)-3-Hydroxytetradecanoyl-[acyl-carrier protein] + NADP+ <=> 3-Oxotetradecanoyl-[acp] + NADPH + H+ (R04566, EC 1.1.1.100). Catalysed by 3-oxoacyl-[acyl-carrier protein] reductase: fabG.
23) (3R)-3-Hydroxytetradecanoyl-[acyl-carrier protein] <=> trans-Tetradec-2-enoyl-[acp]. (3R)-3-Hydroxytetradecanoyl-[acyl-carrier protein] <=> trans-Tetradec-2-enoyl-[acp] + H2O (R04568, EC 4.2.1.59). Catalysed by 3-hydroxyacyl-[acyl-carrier protein] dehydratase / trans-2-decenoyl-[acyl-carrier protein] isomerase: fabA; 3-hydroxyacyl-[acyl-carrier-protein] dehydratase: fabZ.
24) trans-Tetradec-2-enoyl-[acp] <=> Tetradecanoyl-[acp]. Tetradecanoyl-[acp] + NAD+ <=> trans-Tetradec-2-enoyl-[acp] + NADH + H+ (R04966, EC 1.3.1.9). Catalysed by enoyl-[acyl-carrier protein] reductase / trans-2-enoyl-CoA reductase (NAD+): STNY_R17310.
25) Tetradecanoyl-[acp] + Malonyl-[acyl-carrier protein] => 3-Oxohexadecanoyl-[acp]. Tetradecanoyl-[acp] + Malonyl-[acyl-carrier protein] <=> 3-Oxohexadecanoyl-[acp] + CO2 + Acyl-carrier protein (R04968, EC 2.3.1.179, 2.3.1.41). Catalysed by 3-oxoacyl-[acyl-carrier-protein] synthase I: STNY_R40980; 3-oxoacyl-[acyl-carrier-protein] synthase II: STNY_R40950.
26) 3-Oxohexadecanoyl-[acp] <=> (3R)-3-Hydroxypalmitoyl-[acyl-carrier protein]. (3R)-3-Hydroxypalmitoyl-[acyl-carrier protein] + NADP+ <=> 3-Oxohexadecanoyl-[acp] + NADPH + H+ (R04543, EC 1.1.1.100). Catalysed by 3-oxoacyl-[acyl-carrier protein] reductase: fabG.
27) (3R)-3-Hydroxypalmitoyl-[acyl-carrier protein] <=> trans-Hexadec-2-enoyl-[acp]. (3R)-3-Hydroxypalmitoyl-[acyl-carrier protein] <=> trans-Hexadec-2-enoyl-[acp] + H2O (R04544, EC 4.2.1.59). Catalysed by 3-hydroxyacyl-[acyl-carrier protein] dehydratase / trans-2-decenoyl-[acyl-carrier protein] isomerase: fabA; 3-hydroxyacyl-[acyl-carrier-protein] dehydratase: fabZ.
28) trans-Hexadec-2-enoyl-[acp] <=> Hexadecanoyl-[acp]. Hexadecanoyl-[acp] + NAD+ <=> trans-Hexadec-2-enoyl-[acp] + NADH + H+ (R04969, EC 1.3.1.9). Catalysed by enoyl-[acyl-carrier protein] reductase / trans-2-enoyl-CoA reductase (NAD+): STNY_R17310.

## Reaction sequence 2 (genes listed for only part of it)
1) Acetyl-CoA <=> Malonyl-CoA. ATP + Acetyl-CoA + HCO3- <=> ADP + Orthophosphate + Malonyl-CoA (R00742, EC 6.4.1.2). Catalysed by acetyl-CoA carboxylase, biotin carboxylase subunit: accC (STNY_R38430); acetyl-CoA carboxylase carboxyl transferase subunit alpha: STNY_R13690; acetyl-CoA carboxylase carboxyl transferase subunit beta: STNY_R30220; acetyl-CoA carboxylase biotin carboxyl carrier protein: STNY_R38420.
2) Malonyl-CoA => Malonyl-[acyl-carrier protein]. Malonyl-CoA + Acyl-carrier protein <=> CoA + Malonyl-[acyl-carrier protein] (R01626, EC 2.3.1.39). Catalysed by [acyl-carrier-protein] S-malonyltransferase: fabD (STNY_R09960), mdcH (STNY_R11940).
3) From the substrate of step 1: Acetyl-CoA => Acetyl-[acyl-carrier protein]. Reaction R01624.
4) Acetyl-[acyl-carrier protein] + Malonyl-[acyl-carrier protein] => Acetoacetyl-[acp]. Reaction R04355 (STNY_R40980, STNY_R40950), as in step 1 of reaction sequence 1.

## Further reactions
- Hexadecanoic acid => Palmitoyl-CoA. ATP + Hexadecanoic acid + CoA <=> AMP + Palmitoyl-CoA + Diphosphate (R01280, EC 6.2.1.3). Catalysed by long-chain-fatty-acid---CoA ligase: STNY_R19300.
- Acyl-[acyl-carrier protein] + Malonyl-[acyl-carrier protein] => 3-Oxoacyl-[acyl-carrier protein]. Acyl-[acyl-carrier protein] + Malonyl-[acyl-carrier protein] <=> 3-Oxoacyl-[acyl-carrier protein] + CO2 + Acyl-carrier protein (R02768, EC 2.3.1.179, 2.3.1.41). Catalysed by 3-oxoacyl-[acyl-carrier-protein] synthase I: STNY_R40980; 3-oxoacyl-[acyl-carrier-protein] synthase II: STNY_R40950.
- 3-Oxoacyl-[acyl-carrier protein] <=> (3R)-3-Hydroxyacyl-[acyl-carrier protein]. (3R)-3-Hydroxyacyl-[acyl-carrier protein] + NADP+ <=> 3-Oxoacyl-[acyl-carrier protein] + NADPH + H+ (R02767, EC 1.1.1.100). Catalysed by 3-oxoacyl-[acyl-carrier protein] reductase: fabG.
- (3R)-3-Hydroxyacyl-[acyl-carrier protein] <=> trans-2,3-Dehydroacyl-[acyl-carrier protein]. (3R)-3-Hydroxyacyl-[acyl-carrier protein] <=> trans-2,3-Dehydroacyl-[acyl-carrier protein] + H2O (R10208, EC 4.2.1.59). Catalysed by 3-hydroxyacyl-[acyl-carrier protein] dehydratase / trans-2-decenoyl-[acyl-carrier protein] isomerase: fabA; 3-hydroxyacyl-[acyl-carrier-protein] dehydratase: fabZ.
- trans-2,3-Dehydroacyl-[acyl-carrier protein] <=> Acyl-[acyl-carrier protein]. Acyl-[acyl-carrier protein] + NAD+ <=> trans-2,3-Dehydroacyl-[acyl-carrier protein] + NADH + H+ (R01403, EC 1.3.1.9). Catalysed by enoyl-[acyl-carrier protein] reductase / trans-2-enoyl-CoA reductase (NAD+): STNY_R17310.
- Hexadecanoyl-[acp] + Malonyl-[acyl-carrier protein] => 3-Oxostearoyl-[acp]. Hexadecanoyl-[acp] + Malonyl-[acyl-carrier protein] <=> 3-Oxostearoyl-[acp] + Acyl-carrier protein + CO2 (R07762, EC 2.3.1.179, 2.3.1.41). Catalysed by 3-oxoacyl-[acyl-carrier-protein] synthase I: STNY_R40980; 3-oxoacyl-[acyl-carrier-protein] synthase II: STNY_R40950.
- 3-Oxostearoyl-[acp] <=> (3R)-3-Hydroxyoctadecanoyl-[acyl-carrier protein]. 3-Oxostearoyl-[acp] + NADPH + H+ <=> (3R)-3-Hydroxyoctadecanoyl-[acyl-carrier protein] + NADP+ (R07763, EC 1.1.1.100). Catalysed by 3-oxoacyl-[acyl-carrier protein] reductase: fabG.
- (3R)-3-Hydroxyoctadecanoyl-[acyl-carrier protein] <=> (2E)-Octadecenoyl-[acp]. (3R)-3-Hydroxyoctadecanoyl-[acyl-carrier protein] <=> (2E)-Octadecenoyl-[acp] + H2O (R07764, EC 2.3.1.-, 4.2.1.-). Catalysed by 3-hydroxyacyl-[acyl-carrier-protein] dehydratase: fabZ.
- trans-Dec-2-enoyl-[acp] <=> cis-Dec-3-enoyl-[acp] (R07639, EC 5.3.3.14). Catalysed by 3-hydroxyacyl-[acyl-carrier protein] dehydratase / trans-2-decenoyl-[acyl-carrier protein] isomerase: fabA.
- Long-chain fatty acid => Long-chain acyl-CoA. ATP + Long-chain fatty acid + CoA <=> AMP + Diphosphate + Long-chain acyl-CoA (R00390, EC 6.2.1.3). Catalysed by long-chain-fatty-acid---CoA ligase: STNY_R19300.

This pathway is Fatty acid biosynthesis - Stenotrophomonas pavanii.
KEGG pathway spaq00061
Class: Metabolism > Lipid metabolism

## Modules complete in this genome
- beta-Oxidation, acyl-CoA synthesis (M00086)
- Fatty acid biosynthesis, elongation (M00083)
